# Ether lipid metabolism - Pulveribacter suum
KEGG pathway melm00565
Organism: Pulveribacter suum (Prokaryotes > Bacteria > Betaproteobacteria > Pulveribacter)
Genes are placed on KEGG's reference pathway by orthology. The organism may not use every step.
Class: Metabolism > Lipid metabolism

[Reactions]
- O-1-Alk-1-enyl-2-acyl-sn-glycero-3-phosphoethanolamine => 1-(1-Alkenyl)-sn-glycero-3-phosphoethanolamine. O-1-Alk-1-enyl-2-acyl-sn-glycero-3-phosphoethanolamine + H2O <=> 1-(1-Alkenyl)-sn-glycero-3-phosphoethanolamine + Carboxylate (R07379, EC 3.1.1.4). Catalysed by phospholipase A1/A2: C7H73_03400.
- 1-Radyl-2-acyl-sn-glycero-3-phosphocholine => 1-Organyl-2-lyso-sn-glycero-3-phosphocholine. 1-Radyl-2-acyl-sn-glycero-3-phosphocholine + H2O <=> 1-Organyl-2-lyso-sn-glycero-3-phosphocholine + Carboxylate (R07387, EC 3.1.1.4). Catalysed by phospholipase A1/A2: C7H73_03400.
